Vitamins and Cofactor Biosynthesis in Herbaspirillum autotrophicum IAM 14942
Subsystem of EMBL GEMs Herbaspirillum autotrophicum IAM 14942, a genome-scale metabolic model of Herbaspirillum autotrophicum IAM 14942. It holds 6 reactions and 4 genes.
The model file names no subsystems; reactions are grouped by the subsystem or pathway that their identifiers have in BiGG, VMH, KEGG or MetaCyc, so a group may be only a fragment of its pathway.

reaction | equation | compartment | EC | gene rule | PMID
ACPS: Acyl Carrier Protein Synthase | CoA + H2O => 2 H+ + Pantetheine 4'-phosphate + Adenosine 3',5'-bisphosphate | cytosol | 3.6.1.- | WP_050465321.1 | -
HMPK2: Hydroxymethylpyrimidine kinase (CTP) | 4-Amino-5-hydroxymethyl-2-methylpyrimidine + CTP => 4-Amino-2-methyl-5-phosphomethylpyrimidine + CDP + H+ | cytosol | - | WP_050463186.1 | -
HMPK3: Hydroxymethylpyrimidine kinase (UTP) | 4-Amino-5-hydroxymethyl-2-methylpyrimidine + UTP => 4-Amino-2-methyl-5-phosphomethylpyrimidine + H+ + UDP | cytosol | - | WP_050463186.1 | -
HMPK4: Hydroxymethylpyrimidine kinase (GTP) | 4-Amino-5-hydroxymethyl-2-methylpyrimidine + GTP => 4-Amino-2-methyl-5-phosphomethylpyrimidine + GDP + H+ | cytosol | - | WP_050463186.1 | -
MECDPDH4: 2C-methyl-D-erythritol 2,4 cyclodiphosphate dehydratase | 2-C-methyl-D-erythritol 2,4-cyclodiphosphate + H+ + Ferredoxin (reduced form 4:2) => 1-hydroxy-2-methyl-2-(E)-butenyl 4-diphosphate + H2O + Ferredoxin (oxidized form 4:2) | cytosol | - | WP_050460719.1 | -
PPNCL: Phosphopantothenate-cysteine ligase | D-4'-Phosphopantothenate + CTP + L-Cysteine => N-((R)-4-Phosphopantothenoyl)-L-cysteine + CDP + H+ + Phosphate | cytosol | 6.3.2.5 | WP_050461272.1 | -